# Cationic antimicrobial peptide (CAMP) resistance - Paraburkholderia xenovorans LB400
KEGG pathway bxb01503
Organism: Paraburkholderia xenovorans LB400 (Prokaryotes > Bacteria > Betaproteobacteria > Paraburkholderia)
Genes are placed on KEGG's reference pathway by orthology. The organism may not use every step.
Class: Human Diseases > Drug resistance: antimicrobial

## Interactions and regulation (reference wiring, genes placed by orthology)
- Key: -> activation, -| inhibition, => induced expression, =| repressed expression, --- binding, -+- dissociation, ..> indirect effect, -/- lost interaction, ... state change.
- mepA group (mepA, mdtE, DR64_6544 [acrA], DR64_5895 [acrA]) --- bepE/DR64_2877 [acrB]/DR64_3907 [acrB]
- the complex of mepA group + bepE/DR64_2877 [acrB]/DR64_3907 [acrB] --- DR64_6062 [tolC]/DR64_8655 [tolC]/DR64_4450 [tolC]
- lpxA -> KDO2-lipid A

## Genes
- arnC (DR64_91): undecaprenyl-phosphate 4-deoxy-4-formamido-L-arabinose transferase [K10012; EC 2.4.2.53]
- DR64_94: polysaccharide deacetylase family protein [K13014; EC 3.5.1.-]
- DR64_2914: N-acetylmuramoyl-L-alanine amidase family protein [K01448; EC 3.5.1.28]
- DR64_2869: peptidase Do family protein [K04771; EC 3.4.21.107]
- DR64_3244: peptidase Do family protein [K04771; EC 3.4.21.107]
- DR64_1924: DSBA-like thioredoxin domain protein [K03673; EC 1.8.4.15]
- DR64_3782: cyclophilin type peptidyl-prolyl cis-trans isomerase/CLD family protein [K03767; EC 5.2.1.8]
- DR64_6544: efflux transporter, RND family, MFP subunit [K03585]
- mepA (DR64_2876): multidrug/solvent efflux pump periplasmic linker protein mepA [K03585]
- mdtE (DR64_3906): multidrug resistance protein mdtE [K03585]
- DR64_5895: hlyD secretion family protein [K03585]
- DR64_2877: RND transporter, hydrophobe/amphiphile efflux-1 family protein [K18138]
- bepE (DR64_6545): efflux pump membrane transporter BepE [K18138]
- DR64_3907: RND transporter, hydrophobe/amphiphile efflux-1 family protein [K18138]
- DR64_6062: type I secretion outer membrane , TolC family protein [K12340]
- DR64_8655: type I secretion outer membrane , TolC family protein [K12340]
- DR64_4450: outer membrane efflux family protein [K12340]
- lpxA (DR64_3859): acyl-[acyl-carrier-protein]-UDP-N-acetylglucosamine O-acyltransferase [K00677; EC 2.3.1.129]
- DR64_4190: hypothetical protein [K14205; EC 2.3.2.3]
